Organism: Prevotella brunnea. Proteins placed by automatic annotation (unreviewed entries).

Sub-pathway: carbamoyl phosphate from bicarbonate
Step 1 of 1: carbamoyl-phosphate synthase (glutamine-hydrolyzing) (EC 6.3.5.5). Genes: carA (ETF27_00395, A0A5C8GMH6)
  hydrogencarbonate + L-glutamine + 2 ATP + H2O = carbamoyl phosphate + L-glutamate + 2 ADP + phosphate + 2 H(+) [RHEA:18633]
  L-glutamine + H2O = L-glutamate + NH4(+) [RHEA:15889]

Not placed at a step:
Other members. Genes: argR (ETF27_03040, A0A5C8GL75)

Pathway: L-arginine biosynthesis (amino-acid biosynthesis) in Prevotella brunnea.
